Kaladp0008s0197 targets (part 3 of 3)
Kalanchoe laxiflora, PlantRegMap

Method: promoter scan with the factor's binding motif, no further support

Genes with the motif in their promoter, continued:
Kaladp0071s0275, Kaladp0071s0290, Kaladp0071s0297, Kaladp0071s0310, Kaladp0071s0317, Kaladp0071s0331, Kaladp0071s0336, Kaladp0071s0359, Kaladp0071s0362, Kaladp0071s0364, Kaladp0071s0365, Kaladp0071s0376, Kaladp0071s0378, Kaladp0071s0399, Kaladp0071s0400, Kaladp0071s0416, Kaladp0071s0422, Kaladp0071s0476, Kaladp0072s0011, Kaladp0072s0018, Kaladp0072s0020, Kaladp0072s0022, Kaladp0072s0062, Kaladp0072s0096, Kaladp0072s0097,
Kaladp0073s0006, Kaladp0073s0012, Kaladp0073s0025, Kaladp0073s0034, Kaladp0073s0049, Kaladp0073s0056, Kaladp0073s0057, Kaladp0073s0059, Kaladp0073s0062, Kaladp0073s0072, Kaladp0073s0120, Kaladp0073s0136, Kaladp0074s0021, Kaladp0074s0040, Kaladp0074s0047, Kaladp0074s0049, Kaladp0074s0053, Kaladp0074s0055, Kaladp0074s0056, Kaladp0074s0060, Kaladp0074s0065, Kaladp0074s0071, Kaladp0074s0076, Kaladp0074s0078, Kaladp0075s0006,
Kaladp0075s0016, Kaladp0075s0017, Kaladp0075s0021, Kaladp0075s0042, Kaladp0075s0043, Kaladp0075s0044, Kaladp0075s0056, Kaladp0075s0057, Kaladp0075s0072, Kaladp0075s0074, Kaladp0076s0007, Kaladp0076s0023, Kaladp0076s0025, Kaladp0076s0029, Kaladp0076s0030, Kaladp0076s0034, Kaladp0076s0036, Kaladp0076s0048, Kaladp0076s0060, Kaladp0076s0061, Kaladp0076s0062, Kaladp0076s0083, Kaladp0076s0086, Kaladp0076s0089, Kaladp0076s0099,
Kaladp0076s0104, Kaladp0076s0121, Kaladp0076s0160, Kaladp0076s0179, Kaladp0076s0214, Kaladp0076s0226, Kaladp0076s0236, Kaladp0076s0243, Kaladp0076s0253, Kaladp0076s0266, Kaladp0076s0277, Kaladp0076s0279, Kaladp0076s0283, Kaladp0076s0285, Kaladp0076s0287, Kaladp0076s0302, Kaladp0076s0330, Kaladp0076s0339, Kaladp0076s0345, Kaladp0076s0348, Kaladp0076s0359, Kaladp0076s0360, Kaladp0076s0363, Kaladp0076s0370, Kaladp0076s0377,
Kaladp0076s0379, Kaladp0076s0383, Kaladp0076s0392, Kaladp0076s0398, Kaladp0076s0401, Kaladp0076s0410, Kaladp0076s0415, Kaladp0076s0419, Kaladp0078s0014, Kaladp0079s0022, Kaladp0079s0024, Kaladp0079s0027, Kaladp0079s0044, Kaladp0079s0057, Kaladp0079s0059, Kaladp0079s0060, Kaladp0079s0061, Kaladp0079s0062, Kaladp0079s0063, Kaladp0079s0066, Kaladp0079s0077, Kaladp0079s0088, Kaladp0079s0116, Kaladp0079s0119, Kaladp0079s0122,
Kaladp0079s0124, Kaladp0079s0148, Kaladp0079s0154, Kaladp0079s0155, Kaladp0079s0162, Kaladp0079s0163, Kaladp0079s0172, Kaladp0079s0182, Kaladp0079s0189, Kaladp0079s0193, Kaladp0080s0003, Kaladp0080s0005, Kaladp0080s0007, Kaladp0080s0009, Kaladp0080s0010, Kaladp0080s0013, Kaladp0080s0014, Kaladp0080s0039, Kaladp0080s0049, Kaladp0080s0062, Kaladp0080s0066, Kaladp0080s0074, Kaladp0080s0075, Kaladp0080s0076, Kaladp0080s0083,
Kaladp0080s0088, Kaladp0080s0093, Kaladp0080s0102, Kaladp0080s0111, Kaladp0080s0113, Kaladp0080s0125, Kaladp0080s0128, Kaladp0080s0129, Kaladp0080s0131, Kaladp0080s0141, Kaladp0080s0143, Kaladp0080s0162, Kaladp0081s0011, Kaladp0081s0034, Kaladp0081s0043, Kaladp0081s0044, Kaladp0081s0049, Kaladp0081s0051, Kaladp0081s0061, Kaladp0081s0089, Kaladp0081s0102, Kaladp0081s0104, Kaladp0081s0112, Kaladp0081s0120, Kaladp0081s0131,
Kaladp0081s0136, Kaladp0081s0140, Kaladp0081s0155, Kaladp0081s0156, Kaladp0081s0164, Kaladp0081s0172, Kaladp0081s0182, Kaladp0081s0184, Kaladp0081s0194, Kaladp0081s0243, Kaladp0081s0244, Kaladp0081s0250, Kaladp0081s0259, Kaladp0081s0266, Kaladp0081s0273, Kaladp0081s0279, Kaladp0081s0280, Kaladp0081s0282, Kaladp0081s0283, Kaladp0081s0293, Kaladp0081s0303, Kaladp0081s0304, Kaladp0081s0308, Kaladp0081s0312, Kaladp0081s0323,
Kaladp0081s0329, Kaladp0081s0335, Kaladp0081s0336, Kaladp0081s0338, Kaladp0081s0354, Kaladp0081s0358, Kaladp0081s0359, Kaladp0081s0373, Kaladp0081s0378, Kaladp0081s0380, Kaladp0081s0385, Kaladp0081s0386, Kaladp0081s0395, Kaladp0081s0396, Kaladp0081s0403, Kaladp0081s0405, Kaladp0081s0413, Kaladp0082s0003, Kaladp0082s0032, Kaladp0082s0034, Kaladp0082s0037, Kaladp0082s0045, Kaladp0082s0051, Kaladp0082s0055, Kaladp0082s0056,
Kaladp0082s0080, Kaladp0082s0110, Kaladp0082s0140, Kaladp0082s0150, Kaladp0082s0151, Kaladp0082s0182, Kaladp0082s0191, Kaladp0082s0192, Kaladp0082s0198, Kaladp0083s0010, Kaladp0083s0021, Kaladp0083s0041, Kaladp0083s0066, Kaladp0083s0089, Kaladp0084s0011, Kaladp0084s0020, Kaladp0084s0022, Kaladp0084s0025, Kaladp0084s0039, Kaladp0084s0046, Kaladp0084s0049, Kaladp0084s0059, Kaladp0084s0070, Kaladp0084s0075, Kaladp0084s0091,
Kaladp0084s0099, Kaladp0085s0020, Kaladp0085s0025, Kaladp0085s0036, Kaladp0085s0042, Kaladp0085s0046, Kaladp0085s0060, Kaladp0085s0064, Kaladp0085s0070, Kaladp0085s0075, Kaladp0085s0081, Kaladp0085s0099, Kaladp0085s0111, Kaladp0085s0115, Kaladp0086s0002, Kaladp0086s0016, Kaladp0086s0022, Kaladp0086s0030, Kaladp0086s0034, Kaladp0086s0035, Kaladp0086s0041, Kaladp0086s0045, Kaladp0086s0047, Kaladp0086s0048, Kaladp0086s0052,
Kaladp0086s0056, Kaladp0086s0066, Kaladp0087s0001, Kaladp0087s0015, Kaladp0087s0030, Kaladp0087s0038, Kaladp0087s0054, Kaladp0087s0058, Kaladp0087s0065, Kaladp0087s0072, Kaladp0087s0074, Kaladp0087s0081, Kaladp0087s0087, Kaladp0087s0088, Kaladp0087s0113, Kaladp0087s0114, Kaladp0087s0117, Kaladp0087s0141, Kaladp0087s0148, Kaladp0087s0150, Kaladp0087s0170, Kaladp0087s0185, Kaladp0088s0010, Kaladp0088s0017, Kaladp0088s0020,
Kaladp0088s0047, Kaladp0088s0059, Kaladp0088s0062, Kaladp0088s0073, Kaladp0088s0075, Kaladp0088s0085, Kaladp0088s0089, Kaladp0088s0100, Kaladp0088s0102, Kaladp0088s0109, Kaladp0088s0113, Kaladp0088s0115, Kaladp0088s0116, Kaladp0089s0001, Kaladp0089s0010, Kaladp0089s0019, Kaladp0089s0042, Kaladp0089s0060, Kaladp0089s0071, Kaladp0089s0075, Kaladp0089s0100, Kaladp0089s0102, Kaladp0089s0107, Kaladp0089s0124, Kaladp0089s0125,
Kaladp0089s0133, Kaladp0089s0136, Kaladp0090s0032, Kaladp0090s0035, Kaladp0090s0036, Kaladp0090s0045, Kaladp0090s0046, Kaladp0090s0068, Kaladp0090s0085, Kaladp0090s0087, Kaladp0091s0001, Kaladp0091s0021, Kaladp0091s0030, Kaladp0091s0052, Kaladp0091s0076, Kaladp0091s0093, Kaladp0091s0097, Kaladp0091s0107, Kaladp0091s0119, Kaladp0091s0123, Kaladp0091s0127, Kaladp0091s0135, Kaladp0091s0143, Kaladp0091s0151, Kaladp0091s0152,
Kaladp0091s0154, Kaladp0091s0166, Kaladp0091s0169, Kaladp0091s0176, Kaladp0091s0184, Kaladp0092s0005, Kaladp0092s0010, Kaladp0092s0011, Kaladp0092s0017, Kaladp0092s0024, Kaladp0092s0025, Kaladp0092s0036, Kaladp0092s0061, Kaladp0092s0078, Kaladp0092s0080, Kaladp0092s0081, Kaladp0092s0085, Kaladp0092s0087, Kaladp0092s0089, Kaladp0092s0094, Kaladp0092s0101, Kaladp0092s0106, Kaladp0092s0110, Kaladp0092s0113, Kaladp0092s0117,
Kaladp0092s0122, Kaladp0092s0133, Kaladp0092s0139, Kaladp0092s0163, Kaladp0092s0168, Kaladp0092s0169, Kaladp0092s0189, Kaladp0092s0191, Kaladp0092s0204, Kaladp0092s0205, Kaladp0092s0208, Kaladp0092s0211, Kaladp0092s0228, Kaladp0092s0234, Kaladp0093s0001, Kaladp0093s0005, Kaladp0093s0017, Kaladp0093s0022, Kaladp0093s0031, Kaladp0093s0032, Kaladp0093s0033, Kaladp0093s0034, Kaladp0093s0037, Kaladp0093s0049, Kaladp0093s0060,
Kaladp0093s0080, Kaladp0093s0111, Kaladp0093s0113, Kaladp0093s0154, Kaladp0093s0158, Kaladp0093s0178, Kaladp0094s0029, Kaladp0094s0041, Kaladp0094s0058, Kaladp0094s0078, Kaladp0094s0098, Kaladp0094s0099, Kaladp0094s0100, Kaladp0094s0103, Kaladp0094s0112, Kaladp0094s0113, Kaladp0094s0137, Kaladp0095s0024, Kaladp0095s0031, Kaladp0095s0040, Kaladp0095s0045, Kaladp0095s0053, Kaladp0095s0060, Kaladp0095s0065, Kaladp0095s0066,
Kaladp0095s0080, Kaladp0095s0092, Kaladp0095s0093, Kaladp0095s0094, Kaladp0095s0097, Kaladp0095s0098, Kaladp0095s0102, Kaladp0095s0104, Kaladp0095s0136, Kaladp0095s0142, Kaladp0095s0150, Kaladp0095s0153, Kaladp0095s0163, Kaladp0095s0164, Kaladp0095s0172, Kaladp0095s0173, Kaladp0095s0178, Kaladp0095s0180, Kaladp0095s0191, Kaladp0095s0197, Kaladp0095s0208, Kaladp0095s0214, Kaladp0095s0228, Kaladp0095s0231, Kaladp0095s0247,
Kaladp0095s0248, Kaladp0095s0254, Kaladp0095s0255, Kaladp0095s0261, Kaladp0095s0262, Kaladp0095s0265, Kaladp0095s0267, Kaladp0095s0269, Kaladp0095s0276, Kaladp0095s0281, Kaladp0095s0283, Kaladp0095s0293, Kaladp0095s0296, Kaladp0095s0305, Kaladp0095s0312, Kaladp0095s0325, Kaladp0095s0337, Kaladp0095s0343, Kaladp0095s0344, Kaladp0095s0355, Kaladp0095s0358, Kaladp0095s0360, Kaladp0095s0382, Kaladp0095s0391, Kaladp0095s0392,
Kaladp0095s0393, Kaladp0095s0401, Kaladp0095s0404, Kaladp0095s0405, Kaladp0095s0414, Kaladp0095s0429, Kaladp0095s0433, Kaladp0095s0440, Kaladp0095s0449, Kaladp0095s0451, Kaladp0095s0456, Kaladp0095s0460, Kaladp0095s0463, Kaladp0095s0466, Kaladp0095s0470, Kaladp0095s0471, Kaladp0095s0515, Kaladp0095s0517, Kaladp0095s0532, Kaladp0095s0584, Kaladp0095s0604, Kaladp0095s0605, Kaladp0095s0614, Kaladp0095s0624, Kaladp0095s0642,
Kaladp0095s0654, Kaladp0095s0659, Kaladp0095s0665, Kaladp0095s0680, Kaladp0095s0681, Kaladp0095s0687, Kaladp0095s0697, Kaladp0095s0699, Kaladp0095s0709, Kaladp0095s0724, Kaladp0095s0725, Kaladp0095s0734, Kaladp0095s0757, Kaladp0095s0771, Kaladp0095s0775, Kaladp0095s0779, Kaladp0095s0791, Kaladp0095s0804, Kaladp0095s0840, Kaladp0095s0844, Kaladp0095s0850, Kaladp0095s0854, Kaladp0095s0857, Kaladp0096s0018, Kaladp0096s0019,
Kaladp0096s0024, Kaladp0096s0030, Kaladp0096s0050, Kaladp0096s0052, Kaladp0096s0056, Kaladp0096s0059, Kaladp0096s0061, Kaladp0096s0062, Kaladp0096s0063, Kaladp0096s0074, Kaladp0096s0079, Kaladp0096s0084, Kaladp0096s0085, Kaladp0096s0089, Kaladp0096s0104, Kaladp0096s0105, Kaladp0096s0114, Kaladp0096s0118, Kaladp0096s0126, Kaladp0096s0139, Kaladp0096s0162, Kaladp0098s0003, Kaladp0098s0013, Kaladp0098s0014, Kaladp0098s0017,
Kaladp0098s0019, Kaladp0098s0020, Kaladp0098s0031, Kaladp0098s0044, Kaladp0098s0047, Kaladp0098s0054, Kaladp0098s0066, Kaladp0098s0072, Kaladp0098s0078, Kaladp0098s0082, Kaladp0098s0083, Kaladp0098s0105, Kaladp0098s0151, Kaladp0098s0160, Kaladp0098s0168, Kaladp0098s0171, Kaladp0098s0177, Kaladp0098s0188, Kaladp0098s0192, Kaladp0098s0196, Kaladp0098s0204, Kaladp0098s0206, Kaladp0098s0207, Kaladp0098s0212, Kaladp0098s0220,
Kaladp0098s0221, Kaladp0098s0229, Kaladp0098s0236, Kaladp0098s0254, Kaladp0099s0002, Kaladp0099s0005, Kaladp0099s0015, Kaladp0099s0050, Kaladp0099s0052, Kaladp0099s0053, Kaladp0099s0060, Kaladp0099s0064, Kaladp0099s0074, Kaladp0099s0083, Kaladp0099s0095, Kaladp0099s0124, Kaladp0099s0132, Kaladp0099s0138, Kaladp0099s0140, Kaladp0100s0008, Kaladp0100s0009, Kaladp0100s0012, Kaladp0100s0024, Kaladp0100s0028, Kaladp0100s0036,
Kaladp0100s0038, Kaladp0100s0039, Kaladp0100s0050, Kaladp0100s0058, Kaladp0100s0066, Kaladp0100s0070, Kaladp0100s0084, Kaladp0100s0093, Kaladp0100s0094, Kaladp0101s0015, Kaladp0101s0016, Kaladp0101s0019, Kaladp0101s0027, Kaladp0101s0048, Kaladp0101s0056, Kaladp0101s0061, Kaladp0101s0065, Kaladp0101s0078, Kaladp0101s0079, Kaladp0101s0090, Kaladp0101s0092, Kaladp0101s0096, Kaladp0101s0106, Kaladp0101s0121, Kaladp0101s0133,
Kaladp0101s0134, Kaladp0101s0136, Kaladp0101s0181, Kaladp0101s0186, Kaladp0101s0191, Kaladp0101s0193, Kaladp0101s0203, Kaladp0101s0210, Kaladp0101s0234, Kaladp0101s0252, Kaladp0101s0253, Kaladp0101s0268, Kaladp0101s0280, Kaladp0101s0283, Kaladp0101s0284, Kaladp0101s0285, Kaladp0101s0291, Kaladp0101s0319, Kaladp0102s0007, Kaladp0102s0008, Kaladp0102s0015, Kaladp0102s0020, Kaladp0102s0027, Kaladp0102s0028, Kaladp0102s0031,
Kaladp0102s0033, Kaladp0102s0058, Kaladp0102s0060, Kaladp0102s0067, Kaladp0102s0068, Kaladp0102s0088, Kaladp0102s0116, Kaladp0102s0125, Kaladp0102s0126, Kaladp0102s0131, Kaladp0102s0132, Kaladp0102s0138, Kaladp0102s0150, Kaladp0102s0158, Kaladp0102s0160, Kaladp0102s0163, Kaladp0103s0005, Kaladp0103s0009, Kaladp0103s0030, Kaladp0103s0032, Kaladp0103s0035, Kaladp0108s0013, Kaladp0110s0007, Kaladp0114s0010, Kaladp0115s0001,
Kaladp0115s0002, Kaladp0119s0003, Kaladp0131s0012, Kaladp0131s0016, Kaladp0131s0024, Kaladp0131s0037, Kaladp0138s0001, Kaladp0148s0001, Kaladp0151s0001, Kaladp0151s0002, Kaladp0152s0011, Kaladp0152s0014, Kaladp0158s0010, Kaladp0167s0003, Kaladp0167s0005, Kaladp0167s0010, Kaladp0168s0001, Kaladp0168s0007, Kaladp0168s0009, Kaladp0168s0017, Kaladp0168s0018, Kaladp0172s0003, Kaladp0172s0006, Kaladp0172s0012, Kaladp0172s0014,
Kaladp0172s0024, Kaladp0172s0032, Kaladp0172s0034, Kaladp0172s0036, Kaladp0177s0002, Kaladp0178s0001, Kaladp0188s0001, Kaladp0191s0001, Kaladp0192s0002, Kaladp0192s0041, Kaladp0197s0004, Kaladp0197s0005, Kaladp0200s0001, Kaladp0208s0009, Kaladp0208s0015, Kaladp0208s0021, Kaladp0213s0003, Kaladp0213s0009, Kaladp0227s0001, Kaladp0232s0002, Kaladp0238s0001, Kaladp0247s0015, Kaladp0254s0010, Kaladp0254s0012, Kaladp0255s0005,
Kaladp0255s0006, Kaladp0255s0009, Kaladp0262s0009, Kaladp0262s0021, Kaladp0262s0022, Kaladp0262s0031, Kaladp0262s0035, Kaladp0266s0020, Kaladp0268s0004, Kaladp0277s0001, Kaladp0278s0007, Kaladp0278s0008, Kaladp0278s0038, Kaladp0300s0004, Kaladp0300s0011, Kaladp0319s0003, Kaladp0325s0002, Kaladp0325s0011, Kaladp0334s0002, Kaladp0337s0003, Kaladp0337s0012, Kaladp0348s0003, Kaladp0349s0001, Kaladp0351s0007, Kaladp0351s0015,
Kaladp0351s0018, Kaladp0351s0027, Kaladp0351s0028, Kaladp0374s0002, Kaladp0375s0011, Kaladp0381s0001, Kaladp0381s0002, Kaladp0395s0003, Kaladp0395s0025, Kaladp0395s0027, Kaladp0395s0041, Kaladp0395s0044, Kaladp0395s0045, Kaladp0399s0001, Kaladp0399s0006, Kaladp0403s0001, Kaladp0404s0002, Kaladp0417s0005, Kaladp0418s0023, Kaladp0423s0005, Kaladp0423s0011, Kaladp0424s0003, Kaladp0424s0005, Kaladp0424s0010, Kaladp0427s0003,
Kaladp0427s0020, Kaladp0427s0030, Kaladp0427s0036, Kaladp0442s0016, Kaladp0442s0027, Kaladp0442s0029, Kaladp0442s0032, Kaladp0442s0036, Kaladp0442s0046, Kaladp0445s0001, Kaladp0457s0009, Kaladp0457s0010, Kaladp0457s0016, Kaladp0457s0022, Kaladp0469s0001, Kaladp0472s0003, Kaladp0472s0004, Kaladp0472s0007, Kaladp0472s0010, Kaladp0472s0021, Kaladp0472s0025, Kaladp0476s0005, Kaladp0476s0012, Kaladp0476s0013, Kaladp0476s0016,
Kaladp0476s0019, Kaladp0480s0003, Kaladp0488s0021, Kaladp0488s0022, Kaladp0489s0004, Kaladp0490s0003, Kaladp0490s0014, Kaladp0490s0016, Kaladp0490s0018, Kaladp0490s0019, Kaladp0492s0001, Kaladp0492s0002, Kaladp0496s0011, Kaladp0496s0016, Kaladp0498s0001, Kaladp0498s0003, Kaladp0507s0001, Kaladp0515s0017, Kaladp0515s0020, Kaladp0515s0023, Kaladp0515s0032, Kaladp0515s0049, Kaladp0515s0058, Kaladp0515s0060, Kaladp0515s0065,
Kaladp0515s0079, Kaladp0515s0086, Kaladp0515s0096, Kaladp0515s0097, Kaladp0515s0110, Kaladp0515s0125, Kaladp0515s0134, Kaladp0515s0141, Kaladp0515s0145, Kaladp0515s0147, Kaladp0515s0156, Kaladp0515s0161, Kaladp0515s0162, Kaladp0515s0163, Kaladp0515s0181, Kaladp0515s0182, Kaladp0515s0185, Kaladp0515s0191, Kaladp0515s0193, Kaladp0515s0195, Kaladp0515s0201, Kaladp0515s0202, Kaladp0515s0208, Kaladp0515s0219, Kaladp0515s0237,
Kaladp0516s0004, Kaladp0518s0002, Kaladp0520s0003, Kaladp0535s0005, Kaladp0538s0010, Kaladp0538s0016, Kaladp0538s0018, Kaladp0538s0021, Kaladp0538s0024, Kaladp0543s0004, Kaladp0545s0005, Kaladp0550s0005, Kaladp0550s0010, Kaladp0550s0020, Kaladp0550s0022, Kaladp0550s0032, Kaladp0550s0033, Kaladp0550s0044, Kaladp0550s0045, Kaladp0550s0052, Kaladp0550s0065, Kaladp0550s0066, Kaladp0550s0079, Kaladp0552s0001, Kaladp0556s0001,
Kaladp0561s0002, Kaladp0566s0003, Kaladp0566s0004, Kaladp0566s0005, Kaladp0571s0001, Kaladp0575s0002, Kaladp0577s0001, Kaladp0577s0005, Kaladp0577s0007, Kaladp0577s0009, Kaladp0577s0018, Kaladp0577s0025, Kaladp0577s0027, Kaladp0577s0033, Kaladp0586s0005, Kaladp0587s0003, Kaladp0589s0002, Kaladp0589s0006, Kaladp0589s0013, Kaladp0593s0001, Kaladp0605s0002, Kaladp0606s0017, Kaladp0606s0020, Kaladp0607s0004, Kaladp0607s0024,
Kaladp0607s0025, Kaladp0607s0030, Kaladp0607s0032, Kaladp0607s0035, Kaladp0607s0039, Kaladp0608s0001, Kaladp0608s0002, Kaladp0610s0003, Kaladp0630s0021, Kaladp0630s0029, Kaladp0630s0035, Kaladp0630s0037, Kaladp0630s0039, Kaladp0630s0040, Kaladp0630s0046, Kaladp0630s0047, Kaladp0630s0060, Kaladp0630s0080, Kaladp0640s0004, Kaladp0651s0004, Kaladp0656s0001, Kaladp0666s0002, Kaladp0666s0005, Kaladp0666s0009, Kaladp0666s0018,
Kaladp0666s0019, Kaladp0666s0029, Kaladp0666s0037, Kaladp0669s0001, Kaladp0671s0004, Kaladp0671s0006, Kaladp0671s0012, Kaladp0671s0016, Kaladp0671s0017, Kaladp0671s0018, Kaladp0671s0022, Kaladp0674s0024, Kaladp0674s0028, Kaladp0674s0038, Kaladp0674s0039, Kaladp0674s0057, Kaladp0674s0058, Kaladp0674s0069, Kaladp0674s0077, Kaladp0674s0085, Kaladp0674s0086, Kaladp0674s0087, Kaladp0674s0103, Kaladp0674s0116, Kaladp0674s0118,
Kaladp0674s0119, Kaladp0674s0121, Kaladp0674s0151, Kaladp0674s0152, Kaladp0674s0156, Kaladp0674s0165, Kaladp0674s0191, Kaladp0693s0005, Kaladp0700s0001, Kaladp0728s0002, Kaladp0733s0001, Kaladp0734s0001, Kaladp0734s0003, Kaladp0734s0004, Kaladp0734s0005, Kaladp0740s0001, Kaladp0740s0006, Kaladp0747s0008, Kaladp0747s0020, Kaladp0748s0014, Kaladp0748s0024, Kaladp0748s0039, Kaladp0748s0043, Kaladp0753s0002, Kaladp0756s0003,
Kaladp0756s0004, Kaladp0757s0001, Kaladp0761s0001, Kaladp0771s0001, Kaladp0772s0001, Kaladp0772s0002, Kaladp0777s0001, Kaladp0780s0001, Kaladp0791s0008, Kaladp0793s0001, Kaladp0797s0001, Kaladp0803s0001, Kaladp0807s0003, Kaladp0808s0004, Kaladp0808s0005, Kaladp0808s0019, Kaladp0808s0044, Kaladp0808s0058, Kaladp0808s0064, Kaladp0809s0012, Kaladp0809s0021, Kaladp0809s0022, Kaladp0809s0024, Kaladp0809s0025, Kaladp0809s0072,
Kaladp0809s0082, Kaladp0809s0102, Kaladp0809s0110, Kaladp0809s0114, Kaladp0809s0116, Kaladp0809s0122, Kaladp0809s0128, Kaladp0809s0136, Kaladp0809s0138, Kaladp0809s0141, Kaladp0816s0001, Kaladp0816s0003, Kaladp0821s0003, Kaladp0822s0008, Kaladp0822s0022, Kaladp0822s0023, Kaladp0824s0003, Kaladp0824s0015, Kaladp0833s0001, Kaladp0834s0004, Kaladp0836s0008, Kaladp0837s0006, Kaladp0839s0005, Kaladp0840s0002, Kaladp0840s0003,
Kaladp0840s0004, Kaladp0840s0020, Kaladp0840s0021, Kaladp0840s0022, Kaladp0840s0032, Kaladp0840s0038, Kaladp0844s0004, Kaladp0844s0005, Kaladp0844s0017, Kaladp0845s0002, Kaladp0845s0004, Kaladp0845s0006, Kaladp0863s0006, Kaladp0863s0007, Kaladp0863s0019, Kaladp0863s0021, Kaladp0863s0022, Kaladp0863s0033, Kaladp0867s0008, Kaladp0867s0030, Kaladp0867s0033, Kaladp0867s0039, Kaladp0867s0047, Kaladp0867s0048, Kaladp0868s0005,
Kaladp0868s0007, Kaladp0868s0009, Kaladp0868s0023, Kaladp0868s0028, Kaladp0868s0035, Kaladp0868s0042, Kaladp0872s0008, Kaladp0872s0011, Kaladp0872s0038, Kaladp0872s0039, Kaladp0877s0004, Kaladp0878s0002, Kaladp0878s0018, Kaladp0878s0023, Kaladp0878s0025, Kaladp0878s0029, Kaladp0878s0032, Kaladp0878s0037, Kaladp0878s0038, Kaladp0878s0043, Kaladp0878s0045, Kaladp0878s0051, Kaladp0878s0054, Kaladp0886s0002, Kaladp0891s0004,
Kaladp0891s0015, Kaladp0902s0019, Kaladp0906s0002, Kaladp0906s0004, Kaladp0906s0006, Kaladp0909s0001, Kaladp0910s0002, Kaladp0911s0005, Kaladp0911s0015, Kaladp0912s0001, Kaladp0912s0003, Kaladp0913s0001, Kaladp0913s0003, Kaladp0921s0001, Kaladp0921s0003, Kaladp0921s0021, Kaladp0926s0004, Kaladp0926s0006, Kaladp0926s0017, Kaladp0926s0030, Kaladp0930s0002, Kaladp0930s0007, Kaladp0951s0006, Kaladp0951s0009, Kaladp0955s0003,
Kaladp0955s0004, Kaladp0955s0008, Kaladp0955s0016, Kaladp0955s0019, Kaladp0958s0004, Kaladp0959s0006, Kaladp0964s0005, Kaladp0964s0019, Kaladp0964s0020, Kaladp0964s0029, Kaladp0967s0015, Kaladp0967s0028, Kaladp0972s0006, Kaladp0972s0007, Kaladp0972s0011, Kaladp0972s0013, Kaladp0972s0024, Kaladp0975s0001, Kaladp0977s0010, Kaladp0977s0012, Kaladp0979s0004, Kaladp0979s0005, Kaladp0998s0001, Kaladp0998s0002, Kaladp0998s0003,
Kaladp1000s0001, Kaladp1000s0002, Kaladp1001s0006, Kaladp1002s0001, Kaladp1006s0001, Kaladp1006s0002, Kaladp1006s0006, Kaladp1006s0007, Kaladp1006s0022, Kaladp1006s0024, Kaladp1013s0001, Kaladp1016s0004, Kaladp1016s0007, Kaladp1016s0008, Kaladp1030s0001, Kaladp1038s0014, Kaladp1047s0006, Kaladp1050s0001, Kaladp1054s0002, Kaladp1071s0008, Kaladp1071s0021, Kaladp1077s0003, Kaladp1077s0004, Kaladp1109s0007, Kaladp1113s0001,
Kaladp1119s0002, Kaladp1128s0005, Kaladp1129s0001, Kaladp1129s0006, Kaladp1129s0021, Kaladp1129s0023, Kaladp1129s0034, Kaladp1129s0043, Kaladp1129s0046, Kaladp1129s0048, Kaladp1144s0005, Kaladp1144s0006, Kaladp1147s0001, Kaladp1154s0002, Kaladp1156s0002, Kaladp1156s0006, Kaladp1182s0005, Kaladp1192s0001, Kaladp1192s0004, Kaladp1192s0012, Kaladp1198s0003, Kaladp1203s0002, Kaladp1205s0001, Kaladp1205s0003, Kaladp1207s0001,
Kaladp1207s0004, Kaladp1207s0005, Kaladp1207s0007, Kaladp1213s0003, Kaladp1221s0006, Kaladp1221s0007, Kaladp1221s0012, Kaladp1221s0029, Kaladp1222s0013, Kaladp1222s0018, Kaladp1222s0030, Kaladp1222s0032, Kaladp1222s0038, Kaladp1222s0044, Kaladp1222s0080, Kaladp1222s0085, Kaladp1228s0013, Kaladp1239s0003, Kaladp1241s0001, Kaladp1241s0002, Kaladp1244s0002, Kaladp1246s0017, Kaladp1250s0001, Kaladp1256s0001, Kaladp1260s0006,
Kaladp1262s0003, Kaladp1262s0009, Kaladp1262s0010, Kaladp1279s0002, Kaladp1295s0004, Kaladp1295s0014, Kaladp1303s0001, Kaladp1303s0002, Kaladp1303s0003, Kaladp1304s0002, Kaladp1305s0004, Kaladp1307s0001, Kaladp1310s0004, Kaladp1310s0012, Kaladp1310s0013, Kaladp1314s0006, Kaladp1314s0008, Kaladp1314s0009, Kaladp1314s0016, Kaladp1314s0018, Kaladp1314s0019, Kaladp1316s0002, Kaladp1319s0003, Kaladp1319s0006, Kaladp1319s0007,
Kaladp1319s0010, Kaladp1319s0022, Kaladp1322s0001, Kaladp1324s0003, Kaladp1324s0009, Kaladp1324s0016, Kaladp1324s0017, Kaladp1324s0023, Kaladp1324s0030, Kaladp1324s0039
